# Selenocompound metabolism - Parabacteroides johnsonii
KEGG pathway pjo00450
Organism: Parabacteroides johnsonii (Prokaryotes > Bacteria > Bacteroidota > Parabacteroides)
The steps and any description are KEGG's general ones. This genome's genes are matched to them by orthology.
Class: Metabolism > Metabolism of other amino acids

## Reactions
- L-Selenocysteine => L-Alanine + Hydrogen selenide. L-Selenocysteine + Reduced acceptor <=> Hydrogen selenide + L-Alanine + Acceptor (R03599, EC 4.4.1.16). Catalysed by cysteine desulfurase / selenocysteine lyase: LK449_19120.
- Selenate => Adenylyl selenate. ATP + Selenate <=> Diphosphate + Adenylyl selenate (R04929, EC 2.7.7.4). Catalysed by sulfate adenylyltransferase subunit 1: cysN (LK449_06715); sulfate adenylyltransferase subunit 2: cysD (LK449_06710).
- L-Selenocystathionine => Selenohomocysteine. L-Selenocystathionine + H2O <=> Selenohomocysteine + Ammonia + Pyruvate (R04941, EC 4.4.1.13). Catalysed by cysteine-S-conjugate beta-lyase: LK449_06970, LK449_13690.
- Selenohomocysteine => L-Selenomethionine. Selenohomocysteine + 5-Methyltetrahydropteroyltri-L-glutamate <=> L-Selenomethionine + Tetrahydropteroyltri-L-glutamate (R09365, EC 2.1.1.13). Catalysed by 5-methyltetrahydrofolate--homocysteine methyltransferase: metH (LK449_11415).
- L-Selenomethionine => Selenomethionyl-tRNA(Met). ATP + L-Selenomethionine + tRNA(Met) <=> AMP + Diphosphate + Selenomethionyl-tRNA(Met) (R04773, EC 6.1.1.10). Catalysed by methionyl-tRNA synthetase: metG (LK449_17455).
- Selenite => Hydrogen selenide. Hydrogen selenide + 3 NADP+ + 3 H2O <=> Selenite + 3 NADPH + 5 H+ (R03596, EC 1.8.1.9). Catalysed by thioredoxin reductase (NADPH): trxB (LK449_11475).
- Methylselenic acid => Methaneselenol. 2 NADPH + 2 H+ + Methylselenic acid <=> 2 NADP+ + 2 H2O + Methaneselenol (R09372, EC 1.8.1.9). Catalysed by thioredoxin reductase (NADPH): trxB.
